Methionine and cysteine metabolism in Peptoniphilus harei ACS 146 V Sch2b
Subsystem of AGORA2 Peptoniphilus harei ACS 146 V Sch2b, a genome-scale metabolic model of Peptoniphilus harei ACS 146 V Sch2b, version 2.01. It holds 16 reactions and 18 genes.
Reactions are grouped by the subsystem they have in other AGORA2 strains.

reaction | equation | compartment | EC | gene rule | PMID
AHC: Adenosylhomocysteinase | S-Adenosyl-L-homocysteine + H2O ⇌ Adenosine + L-homocysteine | cytoplasm | 3.3.1.1 | g.3675.peg.242 | -
AHSERL3: O-Acetyl-L-homoserine acetate-lyase | O-Acetyl-L-homoserine + Reduced thioredoxin + thiosulfate(2-) ⇌ Acetate + H+ + L-homocysteine + Sulfite + Oxidized thioredoxin | cytoplasm | 2.5.1.49 | 908338.3.peg.736 | -
CYSS3r: cysteine synthase (Thiosulfate) | O-Acetyl-L-serine + Reduced thioredoxin + thiosulfate(2-) ⇌ Acetate + L-cysteine + H+ + Sulfite + Oxidized thioredoxin | cytoplasm | 2.5.1.47 | 908338.3.peg.644 | -
METSOXR1r: L-methionine-S-oxide reductase, reversible | L-Methionine Sulfoxide + Reduced thioredoxin ⇌ H2O + L-methionine + Oxidized thioredoxin | cytoplasm | 1.8.4.13, 1.8.4.14 | g.3675.peg.93 | -
METAT: Methionine Adenosyltransferase | ATP + H2O + L-methionine → S-Adenosyl-L-methionine + phosphate + Diphosphate | cytoplasm | 2.5.1.6 | g.3675.peg.450 or g.3675.peg.349 | -
CYSTS: Cystathionine Beta-Synthase | L-homocysteine + L-serine → L-cystathionine + H2O | cytoplasm | 4.2.1.22 | 908338.3.644_5.peg | -
MTHPTGHM: 5 methyltetrahydropteroyltriglutamate homocysteine S methyltransferase | 5 Methyltetrahydropteroyltri L glutamate + L-homocysteine → L-methionine + Tetrahydropteroyltri L glutamate | cytoplasm | 2.1.1.14 | 908338.3.167_20.peg or 908338.3.168_20.peg | -
AHCYSNS_r: S-adenosylhomocysteine nucleosidase reversible | S-Adenosyl-L-homocysteine + H2O ⇌ Adenine + S-Ribosyl-L-homocysteine | cytoplasm | 3.2.2.9 | g.3675.peg.615 and g.3675.peg.615 | -
AHSERL2: O-acetylhomoserine (thiol)-lyase | O-Acetyl-L-homoserine + Hydrogen sulfide → Acetate + H+ + L-homocysteine | cytoplasm | 2.5.1.49 | 908338.3.736.peg | -
HSST: homoserine O-succinyltransferase | L-homoserine + Succinyl-CoA → CoA + O-Succinyl-L-homoserine | cytoplasm | 2.3.1.46 | 908338.3.1086.peg | -
SHSL2: O-succinylhomoserine lyase (H2S), irreversible | Hydrogen sulfide + O-Succinyl-L-homoserine → H+ + L-homocysteine + Succinate | cytoplasm | 4.2.99.9 | g.3675.peg.1356 | -
MCLOR: 3-Mercaptolactate:NAD+ Oxidoreductase | 3-Mercaptolactate + NAD+ ⇌ H+ + 3-mercaptopyruvate + NADH | cytoplasm | 1.1.1.27 | g.3675.peg.1015 | -
MCPST: 3-Mercaptopyruvate Sulfurtransferase | hydrogen cyanide + 3-mercaptopyruvate → H+ + Pyruvate + thiocyanate | cytoplasm | 2.8.1.2 | g.3675.peg.511 | -
SERATi: Serine acetyltransferase (EC 2.3.1.30) | Acetyl-CoA + L-serine → O-Acetyl-L-serine + CoA | cytoplasm | 2.3.1.30 | 908338.3.645_1.peg | -
CYSS: cysteine synthase | O-Acetyl-L-serine + Hydrogen sulfide → Acetate + L-cysteine + H+ | cytoplasm | 2.5.1.47 | 908338.3.644_5.peg | -
r0060: L-Serine Ammonia-Lyase Ec:4.3.1.17 | L-serine → Ammonium + Pyruvate | cytoplasm | 4.3.1.17 | g.3675.peg.576 and g.3675.peg.865 | -

Genes: g.3675.peg.242, g.3675.peg.615, 908338.3.736.peg, 908338.3.peg.736, 908338.3.644_5.peg, 908338.3.peg.644, 908338.3.1086.peg, g.3675.peg.1015, g.3675.peg.511, g.3675.peg.450, g.3675.peg.349, g.3675.peg.93, 908338.3.167_20.peg, 908338.3.168_20.peg, 908338.3.645_1.peg, g.3675.peg.1356, g.3675.peg.576, g.3675.peg.865